phaeogem Chrysoparadoxa australica: glycine betaine degradation III
Organism: Chrysoparadoxa australica
3 reactions and 5 genes.

- L-serine + a tetrahydrofolate ⇌ glycine + a 5,10-methylenetetrahydrofolate + H2O in the cytosol. 5,10-Methylenetetrahydrofolate:glycine hydroxymethyltransferase, encoded by (C_australica_Contig_487_9_1) or (C_australica_Contig_1217_3_1) or (C_australica_Contig_210_5_1 and C_australica_Contig_487_9_1) or (C_australica_Contig_210_5_1).
- 2-aminoprop-2-enoate → 2-iminopropanoate in the cytosol. RXN-15124, no gene assigned.
- 2-iminopropanoate + H2O → pyruvate + ammonium in the cytosol. RXN-15127, encoded by (C_australica_Contig_1409_3_4) or (C_australica_Contig_13076_1_1).